Organism: Rhodobacter capsulatus SB 1003. Proteins placed by automatic annotation (unreviewed entries).

Sub-pathway: XMP from IMP
Step 1 of 1: IMP dehydrogenase (EC 1.1.1.205). Genes: guaB (RCAP_rcc01915, D5AUM1)
  IMP + NAD(+) + H2O = XMP + NADH + H(+) [RHEA:11708]

Pathway: XMP biosynthesis via de novo pathway (purine metabolism) in Rhodobacter capsulatus SB 1003.
